Organism: Planoprotostelium fungivorum. Proteins placed by automatic annotation (unreviewed entries).

Member: tetrahydrofolate synthase (EC 6.3.2.17). Genes: PROFUN_00201 (A0A2P6P0Z8)
  (6S)-5,6,7,8-tetrahydrofolyl-(gamma-L-Glu)(n) + L-glutamate + ATP = (6S)-5,6,7,8-tetrahydrofolyl-(gamma-L-Glu)(n+1) + ADP + phosphate + H(+) [RHEA:10580]

Pathway: tetrahydrofolylpolyglutamate biosynthesis (cofactor biosynthesis) in Planoprotostelium fungivorum.
